Transition from vegetative to reproductive shoot apical meristem

Organism: Avena sativa
Source: Plant Reactome R-ASA-8934257; GO: inflorescence development (GO:0010229)

Inferred computationally, by protein orthology, from the curated rice pathway; names of forms and residue numbers follow that pathway's proteins.

Parent pathway: Inflorescence development

Steps (the source gives no order):

1. Expression of MADS14
Outputs: Homologues of MADS14
Compartment: nucleoplasm
Where:
  Homologues of MADS14 = any of AVESA.00001b.r3.4Ag0001546, AVESA.00001b.r3.4Dg0001885, AVESA.00001b.r3.7Cg0000751

2. Expression of MADS15
Outputs: Homologues of MADS15
Compartment: nucleoplasm
Activators (+): FAC (Hd3a:14-3-3:FD1) | FAC (RFT1:14-3-3:FD1)
Where:
  Homologues of MADS15 = any of AVESA.00001b.r3.2Dg0003358, AVESA.00001b.r3.2Ag0000802, AVESA.00001b.r3.2Cg0001497
  FAC (Hd3a:14-3-3:FD1) = complex of 2 Ghost homologue of Phosphorylated FD1, Hd3a:14-3-3 tetramer
  Hd3a:14-3-3 tetramer = complex of 2 AVESA.00001b.r3.7Dg0003302, 2 Homologues of GF14C
  Homologues of GF14C = any of AVESA.00001b.r3.7Ag0002031, AVESA.00001b.r3.7Cg0002752, AVESA.00001b.r3.7Dg0001013
  FAC (RFT1:14-3-3:FD1) = complex of Hd3a:14-3-3 tetramer, 2 Ghost homologue of Phosphorylated FD1 at S192

3. Phosphorylation of FD1
Equation: FD1:CIPK3 -> Phosphorylated FD1:CIPK3
Compartment: nucleoplasm
Catalyst: Homologues of CIPK3, protein serine/threonine kinase activity (EC 2.7.11.-)
Where:
  FD1:CIPK3 = complex of Homologues of CIPK3, Ghost homologue of FD1
  Homologues of CIPK3 = any of AVESA.00001b.r3.4Cg0000319, AVESA.00001b.r3.6Ag0002900
  Phosphorylated FD1:CIPK3 = complex of Homologues of CIPK3, Ghost homologue of Phosphorylated FD1 at S192

4. Translocation of Hd3a:14-3-3 tetramer
Equation: Hd3a:GF14C heterotetramer [cytosol] -> Hd3a:14-3-3 tetramer [nucleoplasm]
Where:
  Hd3a:GF14C heterotetramer = complex of 2 Homologues of GF14C, 2 AVESA.00001b.r3.7Dg0003302

5. Translocation of RFT1:14-3-3 tetramer
Equation: Hd3a:GF14C heterotetramer [cytosol] -> Hd3a:14-3-3 tetramer [nucleoplasm]

Participating genes (12): AVESA.00001b.r3.2Ag0000802, AVESA.00001b.r3.2Cg0001497, AVESA.00001b.r3.2Dg0003358, AVESA.00001b.r3.4Ag0001546, AVESA.00001b.r3.4Cg0000319, AVESA.00001b.r3.4Dg0001885, AVESA.00001b.r3.6Ag0002900, AVESA.00001b.r3.7Ag0002031, AVESA.00001b.r3.7Cg0000751, AVESA.00001b.r3.7Cg0002752, AVESA.00001b.r3.7Dg0001013, AVESA.00001b.r3.7Dg0003302